# Cysteine and methionine metabolism - Euhalothece natronophila
KEGG pathway enn00270
Organism: Euhalothece natronophila (Prokaryotes > Bacteria > Cyanobacteriota > Euhalothece)
Derived from the reference map by orthology, which does not show that the pathway is active here.
Only part of this genome's gene assignments is listed here.
Class: Metabolism > Amino acid metabolism

## Cysteine biosynthesis, serine => cysteine (module M00021, complete in this genome)
(1) L-Serine <=> O-Acetyl-L-serine. L-Serine + Acetyl-CoA <=> O-Acetyl-L-serine + CoA (R00586, EC 2.3.1.30). Catalysed by serine O-acetyltransferase: cysE (FRE64_02100), cysE (FRE64_07720).
(2) O-Acetyl-L-serine + Hydrogen sulfide => L-Cysteine. O-Acetyl-L-serine + Hydrogen sulfide <=> L-Cysteine + Acetate (R00897, EC 2.5.1.47). Catalysed by cysteine synthase: cysK (FRE64_02065), FRE64_11060, cysK (FRE64_13970).

## Methionine biosynthesis, aspartate => homoserine => methionine (module M00017, partly present)
(1) L-Aspartate => 4-Phospho-L-aspartate. ATP + L-Aspartate <=> ADP + 4-Phospho-L-aspartate (R00480, EC 2.7.2.4). Catalysed by aspartate kinase: FRE64_08930.
(2) 4-Phospho-L-aspartate => L-Aspartate 4-semialdehyde. L-Aspartate 4-semialdehyde + Orthophosphate + NADP+ <=> 4-Phospho-L-aspartate + NADPH + H+ (R02291, EC 1.2.1.11). Catalysed by aspartate-semialdehyde dehydrogenase: FRE64_14085.
(3) L-Aspartate 4-semialdehyde <=> L-Homoserine. L-Homoserine + NAD+ <=> L-Aspartate 4-semialdehyde + NADH + H+ (R01773, EC 1.1.1.3). Catalysed by homoserine dehydrogenase: FRE64_05465. Alternatively: L-Homoserine + NADP+ <=> L-Aspartate 4-semialdehyde + NADPH + H+ (R01775, EC 1.1.1.3). Catalysed by homoserine dehydrogenase: FRE64_05465.
(4) L-Homoserine <=> O-Succinyl-L-homoserine. Succinyl-CoA + L-Homoserine <=> CoA + O-Succinyl-L-homoserine (R01777, EC 2.3.1.46). Catalysed by homoserine O-acetyltransferase/O-succinyltransferase: FRE64_06545.
(5) O-Succinyl-L-homoserine => L-Cystathionine. Reaction R03260.
(6) From the product of step 3: L-Homoserine => O-Phospho-L-homoserine. ATP + L-Homoserine <=> ADP + O-Phospho-L-homoserine (R01771, EC 2.7.1.39). Catalysed by homoserine kinase: FRE64_14590.
(7) O-Phospho-L-homoserine => L-Cystathionine. Reaction R13363.
(8) L-Cystathionine => L-Homocysteine. Reaction R01286.
(9) L-Homocysteine => L-Methionine. 5-Methyltetrahydrofolate + L-Homocysteine <=> Tetrahydrofolate + L-Methionine (R00946, EC 2.1.1.13). Catalysed by 5-methyltetrahydrofolate--homocysteine methyltransferase: metH (FRE64_08160).

## Methionine degradation (module M00035, partly present)
(1) L-Methionine => S-Adenosyl-L-methionine. Orthophosphate + Diphosphate + S-Adenosyl-L-methionine <=> ATP + L-Methionine + H2O (R00177, EC 2.5.1.6). Catalysed by S-adenosylmethionine synthetase: FRE64_03625.
(2) S-Adenosyl-L-methionine => S-Adenosyl-L-homocysteine. S-Adenosyl-L-methionine + DNA cytosine <=> S-Adenosyl-L-homocysteine + 5-Methylcytosine in DNA (R04858, EC 2.1.1.37). Catalysed by DNA (cytosine-5)-methyltransferase 1: dcm (FRE64_02250), FRE64_06270, FRE64_09190, dcm (FRE64_09710), FRE64_13180, FRE64_16270.
(3) S-Adenosyl-L-homocysteine => L-Homocysteine. S-Adenosyl-L-homocysteine + H2O <=> Adenosine + L-Homocysteine (R00192, EC 3.13.2.1). Catalysed by adenosylhomocysteinase: FRE64_16030.
(4) L-Serine + L-Homocysteine => L-Cystathionine. Reaction R01290.

## Further reactions
  S-Adenosyl-L-methionine => S-Adenosylmethioninamine. S-Adenosyl-L-methionine + H+ <=> S-Adenosylmethioninamine + CO2 (R00178, EC 4.1.1.50). Catalysed by S-adenosylmethionine decarboxylase: speD (FRE64_11290).
  S-Adenosylmethioninamine => 5'-Methylthioadenosine. S-Adenosylmethioninamine + Putrescine <=> 5'-Methylthioadenosine + Spermidine (R01920, EC 2.5.1.16). Catalysed by spermidine synthase: FRE64_06120.
  5'-Methylthioadenosine => S-Methyl-5-thio-D-ribose 1-phosphate. 5'-Methylthioadenosine + Orthophosphate <=> Adenine + S-Methyl-5-thio-D-ribose 1-phosphate (R01402, EC 2.4.2.28). Catalysed by 5'-methylthioadenosine phosphorylase: FRE64_04280; purine-nucleoside/S-methyl-5'-thioadenosine phosphorylase / adenosine deaminase: pgeF (FRE64_08315).
  2-Hydroxy-3-keto-5-methylthiopentenyl-1-phosphate => 1,2-Dihydroxy-5-(methylthio)pent-1-en-3-one. 2-Hydroxy-3-keto-5-methylthiopentenyl-1-phosphate + H2O <=> 1,2-Dihydroxy-5-(methylthio)pent-1-en-3-one + Orthophosphate (R07394, EC 3.1.3.87). Catalysed by 2-hydroxy-3-keto-5-methylthiopentenyl-1-phosphate phosphatase: FRE64_15195.
  L-Aspartate 4-semialdehyde => L-Homocysteine. Hydrogen sulfide + L-Aspartate 4-semialdehyde + 2 Reduced ferredoxin + 2 H+ <=> L-Homocysteine + H2O + 2 Oxidized ferredoxin (R12505, EC 2.8.1.16). Catalysed by L-aspartate semialdehyde sulfurtransferase: FRE64_14180.
  L-Homoserine => O-Acetyl-L-homoserine. Acetyl-CoA + L-Homoserine <=> CoA + O-Acetyl-L-homoserine (R01776, EC 2.3.1.31). Catalysed by homoserine O-acetyltransferase/O-succinyltransferase: FRE64_06545.
  2-Oxobutanoate <=> (S)-2-Aminobutanoate. (S)-2-Aminobutanoate + 2-Oxoglutarate <=> 2-Oxobutanoate + L-Glutamate (R10991, EC 2.6.1.42). Catalysed by branched-chain amino acid aminotransferase: FRE64_11185.
  3-Sulfino-L-alanine => 3-Sulfinylpyruvate. 3-Sulfino-L-alanine + 2-Oxoglutarate <=> 3-Sulfinylpyruvate + L-Glutamate (R02619, EC 2.6.1.1). Catalysed by aspartate aminotransferase: FRE64_11730.
  Mercaptopyruvate => Pyruvate. Mercaptopyruvate + Thioredoxin <=> Hydrogen sulfide + Pyruvate + Thioredoxin disulfide (R03105, EC 2.8.1.2). Catalysed by thiosulfate/3-mercaptopyruvate sulfurtransferase: FRE64_02970.
  L-Cysteine <=> Mercaptopyruvate. L-Cysteine + 2-Oxoglutarate <=> Mercaptopyruvate + Glutamate (R00896, EC 2.6.1.1). Catalysed by aspartate aminotransferase: FRE64_11730.
  L-Cysteate <=> 3-Sulfopyruvate. L-Cysteate + 2-Oxoglutarate <=> 3-Sulfopyruvate + L-Glutamate (R02433, EC 2.6.1.1). Catalysed by aspartate aminotransferase: FRE64_11730.
  3-Phosphonooxypyruvate <=> 3-Phospho-D-glycerate. 3-Phospho-D-glycerate + NAD+ <=> 3-Phosphonooxypyruvate + NADH + H+ (R01513, EC 1.1.1.95). Catalysed by D-3-phosphoglycerate dehydrogenase / 2-oxoglutarate reductase: FRE64_06245.
  O-Phospho-L-serine => L-Cysteine. O-Phospho-L-serine + Hydrogen sulfide <=> L-Cysteine + Orthophosphate (R07274, EC 2.5.1.47). Catalysed by cysteine synthase: cysK, FRE64_11060.

## Modules complete in this genome
  Cysteine biosynthesis, serine => cysteine (M00021)
